A KEGG organism pathway
Organism: Zoogloeaceae bacteirum Par-f-2 (Prokaryotes > Bacteria > Betaproteobacteria > unclassified Zoogloeaceae)
The steps and any description are KEGG's general ones. This genome's genes are matched to them by orthology.

[Reaction sequence 1]
1) Palmitoyl-CoA => trans-Hexadec-2-enoyl-CoA. Palmitoyl-CoA + FAD <=> trans-Hexadec-2-enoyl-CoA + FADH2 (R01279, EC 1.3.99.-). Catalysed by acyl-CoA dehydrogenase: C3497_00155.
2) trans-Hexadec-2-enoyl-CoA <=> (S)-3-Hydroxyhexadecanoyl-CoA. (S)-3-Hydroxyhexadecanoyl-CoA <=> trans-Hexadec-2-enoyl-CoA + H2O (R04738, EC 4.2.1.17). Catalysed by enoyl-CoA hydratase: C3497_11505; 3-hydroxyacyl-CoA dehydrogenase / enoyl-CoA hydratase / 3-hydroxybutyryl-CoA epimerase: C3497_00170.
3) (S)-3-Hydroxyhexadecanoyl-CoA <=> 3-Oxopalmitoyl-CoA. (S)-3-Hydroxyhexadecanoyl-CoA + NAD+ <=> 3-Oxopalmitoyl-CoA + NADH + H+ (R04737, EC 1.1.1.35). Catalysed by 3-hydroxyacyl-CoA dehydrogenase / enoyl-CoA hydratase / 3-hydroxybutyryl-CoA epimerase: C3497_00170; 3-hydroxyacyl-CoA dehydrogenase: C3497_00185.
4) 3-Oxopalmitoyl-CoA <=> Tetradecanoyl-CoA + Acetyl-CoA. Tetradecanoyl-CoA + Acetyl-CoA <=> CoA + 3-Oxopalmitoyl-CoA (R03991, EC 2.3.1.16). Catalysed by acetyl-CoA acyltransferase: C3497_00190.
5) Tetradecanoyl-CoA => trans-Tetradec-2-enoyl-CoA. Tetradecanoyl-CoA + FAD <=> trans-Tetradec-2-enoyl-CoA + FADH2 (R03990, EC 1.3.99.-). Catalysed by acyl-CoA dehydrogenase: C3497_00155.
6) trans-Tetradec-2-enoyl-CoA <=> (S)-3-Hydroxytetradecanoyl-CoA. (S)-3-Hydroxytetradecanoyl-CoA <=> trans-Tetradec-2-enoyl-CoA + H2O (R04740, EC 4.2.1.17). Catalysed by enoyl-CoA hydratase: C3497_11505; 3-hydroxyacyl-CoA dehydrogenase / enoyl-CoA hydratase / 3-hydroxybutyryl-CoA epimerase: C3497_00170.
7) (S)-3-Hydroxytetradecanoyl-CoA <=> 3-Oxotetradecanoyl-CoA. (S)-3-Hydroxytetradecanoyl-CoA + NAD+ <=> 3-Oxotetradecanoyl-CoA + NADH (R04739, EC 1.1.1.35). Catalysed by 3-hydroxyacyl-CoA dehydrogenase / enoyl-CoA hydratase / 3-hydroxybutyryl-CoA epimerase: C3497_00170; 3-hydroxyacyl-CoA dehydrogenase: C3497_00185.
8) 3-Oxotetradecanoyl-CoA <=> Lauroyl-CoA + Acetyl-CoA. Lauroyl-CoA + Acetyl-CoA <=> CoA + 3-Oxotetradecanoyl-CoA (R03858, EC 2.3.1.16). Catalysed by acetyl-CoA acyltransferase: C3497_00190.
9) Lauroyl-CoA => 2-trans-Dodecenoyl-CoA. Lauroyl-CoA + FAD <=> 2-trans-Dodecenoyl-CoA + FADH2 (R03857, EC 1.3.99.-). Catalysed by acyl-CoA dehydrogenase: C3497_00155.
10) 2-trans-Dodecenoyl-CoA <=> (S)-3-Hydroxydodecanoyl-CoA. (S)-3-Hydroxydodecanoyl-CoA <=> 2-trans-Dodecenoyl-CoA + H2O (R04170, EC 4.2.1.17). Catalysed by enoyl-CoA hydratase: C3497_11505; 3-hydroxyacyl-CoA dehydrogenase / enoyl-CoA hydratase / 3-hydroxybutyryl-CoA epimerase: C3497_00170.
11) (S)-3-Hydroxydodecanoyl-CoA <=> 3-Oxododecanoyl-CoA. (S)-3-Hydroxydodecanoyl-CoA + NAD+ <=> 3-Oxododecanoyl-CoA + NADH + H+ (R04741, EC 1.1.1.35). Catalysed by 3-hydroxyacyl-CoA dehydrogenase / enoyl-CoA hydratase / 3-hydroxybutyryl-CoA epimerase: C3497_00170; 3-hydroxyacyl-CoA dehydrogenase: C3497_00185.
12) 3-Oxododecanoyl-CoA <=> Decanoyl-CoA + Acetyl-CoA. Decanoyl-CoA + Acetyl-CoA <=> CoA + 3-Oxododecanoyl-CoA (R04742, EC 2.3.1.16). Catalysed by acetyl-CoA acyltransferase: C3497_00190.
13) Decanoyl-CoA => trans-Dec-2-enoyl-CoA. Decanoyl-CoA + FAD <=> trans-Dec-2-enoyl-CoA + FADH2 (R04754, EC 1.3.99.-). Catalysed by acyl-CoA dehydrogenase: C3497_00155.
14) trans-Dec-2-enoyl-CoA <=> (S)-Hydroxydecanoyl-CoA. (S)-Hydroxydecanoyl-CoA <=> trans-Dec-2-enoyl-CoA + H2O (R04744, EC 4.2.1.17). Catalysed by enoyl-CoA hydratase: C3497_11505; 3-hydroxyacyl-CoA dehydrogenase / enoyl-CoA hydratase / 3-hydroxybutyryl-CoA epimerase: C3497_00170.
15) (S)-Hydroxydecanoyl-CoA <=> 3-Oxodecanoyl-CoA. (S)-Hydroxydecanoyl-CoA + NAD+ <=> 3-Oxodecanoyl-CoA + NADH + H+ (R04743, EC 1.1.1.35). Catalysed by 3-hydroxyacyl-CoA dehydrogenase: C3497_00185.
16) 3-Oxodecanoyl-CoA <=> Octanoyl-CoA + Acetyl-CoA. Octanoyl-CoA + Acetyl-CoA <=> CoA + 3-Oxodecanoyl-CoA (R03778, EC 2.3.1.16). Catalysed by acetyl-CoA acyltransferase: C3497_00190.
17) Octanoyl-CoA => trans-Oct-2-enoyl-CoA. Octanoyl-CoA + FAD <=> trans-Oct-2-enoyl-CoA + FADH2 (R03777, EC 1.3.99.-). Catalysed by acyl-CoA dehydrogenase: C3497_00155.
18) trans-Oct-2-enoyl-CoA <=> (S)-3-Hydroxyoctanoyl-CoA. (S)-3-Hydroxyoctanoyl-CoA <=> trans-Oct-2-enoyl-CoA + H2O (R04746, EC 4.2.1.17). Catalysed by enoyl-CoA hydratase: C3497_11505; 3-hydroxyacyl-CoA dehydrogenase / enoyl-CoA hydratase / 3-hydroxybutyryl-CoA epimerase: C3497_00170.
19) (S)-3-Hydroxyoctanoyl-CoA <=> 3-Oxooctanoyl-CoA. (S)-3-Hydroxyoctanoyl-CoA + NAD+ <=> 3-Oxooctanoyl-CoA + NADH + H+ (R04745, EC 1.1.1.35). Catalysed by 3-hydroxyacyl-CoA dehydrogenase / enoyl-CoA hydratase / 3-hydroxybutyryl-CoA epimerase: C3497_00170; 3-hydroxyacyl-CoA dehydrogenase: C3497_00185.
20) 3-Oxooctanoyl-CoA <=> Hexanoyl-CoA + Acetyl-CoA. Hexanoyl-CoA + Acetyl-CoA <=> CoA + 3-Oxooctanoyl-CoA (R04747, EC 2.3.1.16). Catalysed by acetyl-CoA acyltransferase: C3497_00190.
21) Hexanoyl-CoA => trans-Hex-2-enoyl-CoA. Hexanoyl-CoA + FAD <=> trans-Hex-2-enoyl-CoA + FADH2 (R04751, EC 1.3.8.1, 1.3.99.-). Catalysed by butyryl-CoA dehydrogenase: C3497_01085; acyl-CoA dehydrogenase: C3497_00155.
22) trans-Hex-2-enoyl-CoA <=> (S)-Hydroxyhexanoyl-CoA. (S)-Hydroxyhexanoyl-CoA <=> trans-Hex-2-enoyl-CoA + H2O (R04749, EC 4.2.1.17). Catalysed by enoyl-CoA hydratase: C3497_11505; 3-hydroxyacyl-CoA dehydrogenase / enoyl-CoA hydratase / 3-hydroxybutyryl-CoA epimerase: C3497_00170.
23) (S)-Hydroxyhexanoyl-CoA <=> 3-Oxohexanoyl-CoA. (S)-Hydroxyhexanoyl-CoA + NAD+ <=> 3-Oxohexanoyl-CoA + NADH + H+ (R04748, EC 1.1.1.35). Catalysed by 3-hydroxyacyl-CoA dehydrogenase / enoyl-CoA hydratase / 3-hydroxybutyryl-CoA epimerase: C3497_00170; 3-hydroxyacyl-CoA dehydrogenase: C3497_00185.
24) 3-Oxohexanoyl-CoA <=> Butanoyl-CoA + Acetyl-CoA. Acetyl-CoA + Butanoyl-CoA <=> CoA + 3-Oxohexanoyl-CoA (R01177, EC 2.3.1.16, 2.3.1.9). Catalysed by acetyl-CoA C-acetyltransferase: C3497_01080, C3497_08480, C3497_00160; acetyl-CoA acyltransferase: C3497_00190.
25) Butanoyl-CoA => Crotonoyl-CoA. Butanoyl-CoA + FAD <=> FADH2 + Crotonoyl-CoA (R01175, EC 1.3.8.1, 1.3.99.-). Catalysed by butyryl-CoA dehydrogenase: C3497_01085; acyl-CoA dehydrogenase: C3497_00155.
26) Crotonoyl-CoA <=> (S)-3-Hydroxybutanoyl-CoA. (S)-3-Hydroxybutanoyl-CoA <=> Crotonoyl-CoA + H2O (R03026, EC 4.2.1.17). Catalysed by enoyl-CoA hydratase: C3497_11505; 3-hydroxyacyl-CoA dehydrogenase / enoyl-CoA hydratase / 3-hydroxybutyryl-CoA epimerase: C3497_00170.
27) (S)-3-Hydroxybutanoyl-CoA <=> Acetoacetyl-CoA. (S)-3-Hydroxybutanoyl-CoA + NAD+ <=> Acetoacetyl-CoA + NADH + H+ (R01975, EC 1.1.1.35). Catalysed by 3-hydroxyacyl-CoA dehydrogenase / enoyl-CoA hydratase / 3-hydroxybutyryl-CoA epimerase: C3497_00170; 3-hydroxyacyl-CoA dehydrogenase: C3497_00185.
28) Acetoacetyl-CoA <=> Acetyl-CoA. 2 Acetyl-CoA <=> CoA + Acetoacetyl-CoA (R00238, EC 2.3.1.16, 2.3.1.9). Catalysed by acetyl-CoA C-acetyltransferase: C3497_01080, C3497_08480, C3497_00160; acetyl-CoA acyltransferase: C3497_00190.

[Further reactions]
  Hexadecanoic acid <=> Palmitoyl-CoA. ATP + Hexadecanoic acid + CoA <=> AMP + Palmitoyl-CoA + Diphosphate (R01280, EC 6.2.1.3). Catalysed by long-chain-fatty-acid---CoA ligase: C3497_01690, C3497_04020.
  (S)-3-Hydroxybutanoyl-CoA <=> (R)-3-Hydroxybutanoyl-CoA (R03276, EC 5.1.2.3). Catalysed by 3-hydroxyacyl-CoA dehydrogenase / enoyl-CoA hydratase / 3-hydroxybutyryl-CoA epimerase: C3497_00170.
  Glutaryl-CoA => Crotonoyl-CoA. Glutaryl-CoA + FAD <=> FADH2 + Crotonoyl-CoA + CO2 (R02487, EC 1.3.8.6). Catalysed by glutaryl-CoA dehydrogenase: C3497_01580.
  Aldehyde <=> Fatty acid. Aldehyde + NAD+ + H2O <=> Fatty acid + NADH + H+ (R00631, EC 1.2.1.3). Catalysed by aldehyde dehydrogenase (NAD+): C3497_03115.

The pathway described above: Fatty acid degradation - Zoogloeaceae bacteirum Par-f-2
KEGG pathway zpa00071
Class: Metabolism > Lipid metabolism

[Modules complete in this genome]
  beta-Oxidation, acyl-CoA synthesis (M00086)
  beta-Oxidation (M00087)
